Organism: Rattus norvegicus (translated from human by orthology)
Evidence: text mining, prediction, high-throughput screens or automatic expansion of pathway diagrams; not curated as such by hand

Text-mined or predicted regulation:
- Transcription factors without a cited paper, each regulates transcription of [this gene product]: A0A8I5ZMQ8, Egr1, Esr1, Ets1, Gata3, Hnf4a [PAZAR, DoRothEA confidence D]; Foxa1 [ENCODE-proximal, PAZAR, DoRothEA confidence D]

Target: Ppp1r2
Identifier: P50411
Protein name: Protein phosphatase inhibitor 2